Organism: Prunus avium

Inferred computationally, by protein orthology, from the curated rice pathway; names of forms and residue numbers follow that pathway's proteins.

Steps:

Reaction 1: Lipid-A-disaccharide synthase
Reaction: 2,3-bis(3-hydroxymyristoyl)-beta-D-glucosaminyl 1-phosphate + UDP-2,3-bis(3-hydroxymyristoyl)glucosamine -> lipid A disaccharide + UDP
Takes place in: cytosol
Enzyme or catalyst: Pav_sc0004913.1_g150.1.mk, lipid-A-disaccharide synthase activity (EC 2.4.1.182)
Where:
  2,3-bis(3-hydroxymyristoyl)-beta-D-glucosaminyl 1-phosphate = lipid X
  UDP-2,3-bis(3-hydroxymyristoyl)glucosamine = UDP-2,3-bis(3-hydroxytetradecanoyl)-D-glucosamine
  lipid A disaccharide = 2,3,2',3'-tetrakis(3-hydroxytetradecanoyl)-alpha-D-glucosaminyl-1,6-beta-D-glucosamine 1-phosphate

Participating genes (1): Pav_sc0004913.1_g150.1.mk

Pathway: Lipid-A-precursor biosynthesis
Plant Reactome R-PAV-1119323

Parent pathway: Fatty acid and lipid metabolism